L-lysine degradation via saccharopine pathway in Flagellimonas lutaonensis

Class: Amino-acid degradation. Proteins placed by automatic annotation (unreviewed entries).

Sub-pathway: glutaryl-CoA from L-lysine
Step 6 of 6: dihydrolipoyllysine-residue succinyltransferase (EC 2.3.1.61). Genes: VC82_1877 (A0A0D5YT24)
  N(6)-[(R)-dihydrolipoyl]-L-lysyl-[protein] + succinyl-CoA = N(6)-[(R)-S(8)-succinyldihydrolipoyl]-L-lysyl-[protein] + CoA [RHEA:15213]
